Glutathione metabolism in Symmachiella dynata

Class: Sulfur metabolism. Proteins placed by automatic annotation (unreviewed entries).

Member: gamma-glutamyltransferase (EC 2.3.2.2); glutathione gamma-glutamate hydrolase (EC 3.4.19.13). Genes: ggt_1 (Mal52_10810, A0A517ZJG3)
  an N-terminal (5-L-glutamyl)-[peptide] + an alpha-amino acid = 5-L-glutamyl amino acid + an N-terminal L-alpha-aminoacyl-[peptide] [RHEA:23904]
  an S-substituted glutathione + H2O = an S-substituted L-cysteinylglycine + L-glutamate [RHEA:59468]
  glutathione + H2O = L-cysteinylglycine + L-glutamate [RHEA:28807]
Member: glutathione gamma-glutamate hydrolase (EC 3.4.19.13); gamma-glutamyltransferase (EC 2.3.2.2). Genes: ywrD (Mal52_46150, A0A517ZUF4)
  glutathione + H2O = L-cysteinylglycine + L-glutamate [RHEA:28807]
  an N-terminal (5-L-glutamyl)-[peptide] + an alpha-amino acid = 5-L-glutamyl amino acid + an N-terminal L-alpha-aminoacyl-[peptide] [RHEA:23904]
  an S-substituted glutathione + H2O = an S-substituted L-cysteinylglycine + L-glutamate [RHEA:59468]
Member: glutathione gamma-glutamate hydrolase (EC 3.4.19.13); gamma-glutamyltransferase (EC 2.3.2.2). Genes: ggt_2 (Mal52_52690, A0A517ZW68)
  glutathione + H2O = L-cysteinylglycine + L-glutamate [RHEA:28807]
  an S-substituted glutathione + H2O = an S-substituted L-cysteinylglycine + L-glutamate [RHEA:59468]
  an N-terminal (5-L-glutamyl)-[peptide] + an alpha-amino acid = 5-L-glutamyl amino acid + an N-terminal L-alpha-aminoacyl-[peptide] [RHEA:23904]
